MapMan bin: Cytoskeleton organisation > microtubular network > microtubule dynamics > microtubule growth pause state regulator (SPR2)
Species: Zostera marina
Database: MapMan bin assignment (PLAZA 5.0)
Identifier: 20.1.5.3
Parent bin: Cytoskeleton organisation > microtubular network > microtubule dynamics

Genes assigned to this bin (1):
- Zosma06g18640
